MapMan bin: Coenzyme metabolism > chlorophyll metabolism > chlorophyll catabolism > chlorophyll b reductase complex > component NYC1
Species: Marchantia polymorpha
Database: MapMan bin assignment (PLAZA 5.0)
Identifier: 7.13.2.4.1
Parent bin: Coenzyme metabolism > chlorophyll metabolism > chlorophyll catabolism > chlorophyll b reductase complex

Genes assigned to this bin (1):
- Mapoly0115s0053
